Yersinia pestis 8
=================

Carbohydrate-active enzymes of this genome, by CAZy family (locus or protein name [GenBank protein]).
Taxonomy ID: 632
Lineage: cellular organisms; Bacteria; Pseudomonadati; Pseudomonadota; Gammaproteobacteria; Enterobacterales; Yersiniaceae; Yersinia; Yersinia pseudotuberculosis complex
Glycoside Hydrolases (GH) in 38 proteins; GlycosylTransferases (GT) in 35 proteins; Polysaccharide Lyases (PL) in 7 proteins; Carbohydrate Esterases (CE) in 5 proteins; Auxiliary Activitys (AA) in 1 proteins; Carbohydrate-Binding Modules (CBM) in 10 proteins

GH1
  AAEZ27_06600 [XAT40386.1]
GH2
  AAEZ27_11910 [XAT37720.1]
GH3
  AAEZ27_15250 [XAT38306.1]
  AAEZ27_03995 [XAT39934.1]
  AAEZ27_12200 (NagZ) [XAT37772.1]
GH4
  AAEZ27_19220 [XAT38984.1]
GH5
  AAEZ27_03100 [XAT39774.1]
GH13
  AAEZ27_00085 [XAT39257.1]
  AAEZ27_17430 (TreC) [XAT38681.1]
  AAEZ27_00290 [XAT39294.1]
GH23
  AAEZ27_04800 (SltY) [XAT40074.1]
  AAEZ27_02880 (MltC) [XAT39737.1]
  AAEZ27_14350 (MltF) [XAT38152.1]
  AAEZ27_11505 [XAT37646.1]
GH23+CBM50+CBM50
  AAEZ27_05690 (MltD) [XAT40223.1]
GH24
  AAEZ27_09835 [XAT40945.1]
GH31
  AAEZ27_02330 [XAT39639.1]
GH36
  AAEZ27_08295 [XAT40684.1]
GH42
  AAEZ27_02350 [XAT39642.1]
GH53
  AAEZ27_02355 [XAT39643.1]
GH73
  AAEZ27_08705 (FlgJ) [XAT40754.1]
GH77
  AAEZ27_19020 (MalQ) [XAT38946.1]
GH94
  AAEZ27_04025 [XAT39940.1]
GH102
  AAEZ27_05390 (MltA) [XAT40171.1]
GH103
  AAEZ27_13285 (MltB) [XAT37964.1]
  AAEZ27_09755 [XAT40931.1]
GH105
  AAEZ27_02285 [XAT39630.1]
GH130
  AAEZ27_12375 [XAT37803.1]
GH154
  AAEZ27_02300 [XAT39633.1]
GH192
  AAEZ27_04035 [XAT39942.1]
GHnc
  AAEZ27_07770 [XAT40586.1]
  AAEZ27_02940 [XAT39746.1]
  AAEZ27_07755 [XAT40583.1]
  AAEZ27_02965 [XAT39750.1]
  AAEZ27_12145 (MltG) [XAT37762.1]
GT1
  AAEZ27_09265 [XAT40844.1]
GT2
  AAEZ27_09255 [XAT40842.1]
  AAEZ27_15495 [XAT38345.1]
  AAEZ27_00780 [XAT39379.1]
  AAEZ27_15535 [XAT38352.1]
  AAEZ27_19310 [XAT39002.1]
  AAEZ27_11425 (ArnC) [XAT37632.1]
GT4
  AAEZ27_15530 [XAT38351.1]
  AAEZ27_15515 [XAT38348.1]
GT5
  AAEZ27_18960 (GlgA) [XAT38936.1]
GT9
  AAEZ27_00795 (RfaF) [XAT39381.1]
  AAEZ27_04970 (RfaQ) [XAT40102.1]
  AAEZ27_19305 [XAT39001.1]
  AAEZ27_00790 (RfaC) [XAT39380.1]
GT19
  AAEZ27_05555 (LpxB) [XAT40204.1]
GT25
  AAEZ27_05990 [XAT40273.1]
GT26
  AAEZ27_20175 (WecG) [XAT39152.1]
GT28
  AAEZ27_04300 (MurG) [XAT39987.1]
GT30
  AAEZ27_00785 (WaaA) [XAT41023.1]
GT35
  AAEZ27_18965 (GlgP) [XAT38937.1]
GT41
  AAEZ27_16170 [XAT38467.1]
GT51
  AAEZ27_17225 (MtgA) [XAT38644.1]
  AAEZ27_19110 (MrcA) [XAT38964.1]
  AAEZ27_16965 (MrcB) [XAT38599.1]
  AAEZ27_15175 (PbpC) [XAT38293.1]
GT56
  AAEZ27_20185 [XAT39154.1]
GT60
  AAEZ27_13260 [XAT37959.1]
GT83
  AAEZ27_11410 (ArnT) [XAT37629.1]
GT108
  AAEZ27_12370 [XAT37802.1]
GT119
  AAEZ27_15020 (MrdB) [XAT38266.1]
  AAEZ27_04305 (FtsW) [XAT39988.1]
GT120
  AAEZ27_20180 (WzyE) [XAT39153.1]
GT121
  AAEZ27_04965 [XAT40101.1]
GT135
  AAEZ27_15525 (WzY) (fragment) [XAT38350.1]
  AAEZ27_15520 (WzY) (fragment) [XAT38349.1]
PL2
  AAEZ27_11570 [XAT37659.1]
  AAEZ27_18685 [XAT38890.1]
PL8
  AAEZ27_05125 [XAT40127.1]
PL17
  AAEZ27_18335 [XAT38833.1]
PL22
  AAEZ27_11620 (OgL) [XAT37669.1]
PL38
  AAEZ27_18305 [XAT38827.1]
  AAEZ27_18330 [XAT38832.1]
CE4
  AAEZ27_14790 (fragment) [XAT41166.1]
CE8
  AAEZ27_04935 [XAT40096.1]
CE9
  AAEZ27_14880 (NagA) [XAT38245.1]
  AAEZ27_02275 (NagA) [XAT39628.1]
CE11
  AAEZ27_04270 (LpxC) [XAT41054.1]
AA10
  AAEZ27_16075 [XAT38448.1]
CBM6
  AAEZ27_14175 [XAT38120.1]
CBM12
  AAEZ27_01840 [XAT39555.1]
CBM32
  AAEZ27_18690 [XAT38891.1]
CBM34+GH13
  AAEZ27_15965 (MalZ) [XAT38429.1]
CBM48+GH13
  AAEZ27_18950 (GlgX) [XAT38935.1]
  AAEZ27_18945 (GlgB) [XAT38934.1]
CBM50
  AAEZ27_16760 (NlpD) [XAT38563.1]
  AAEZ27_09650 (MepM) [XAT40912.1]
CBM50+CBM50
  AAEZ27_02145 (AmiB) [XAT39607.1]